MapMan bin: Coenzyme metabolism > biotin biosynthesis > biotin synthase
Species: Arabidopsis thaliana
Database: MapMan bin assignment (MapMan store resource 532)
Identifier: 7.6.3
Parent bin: Coenzyme metabolism > biotin biosynthesis

Genes assigned to this bin (1):
- BIO2 (Radical SAM superfamily protein)
